Phospholipid metabolism in Lapidilactobacillus concavus DSM 17758

Class: Lipid metabolism. Proteins placed by automatic annotation (unreviewed entries).

Member: acyl phosphate:glycerol-3-phosphate acyltransferase (EC 2.3.1.275). Genes: plsY (FC15_GL000471, A0A0R1VSM9), plsY (FC15_GL001242, A0A0R1VYA2)
  an acyl phosphate + sn-glycerol 3-phosphate = a 1-acyl-sn-glycero-3-phosphate + phosphate [RHEA:34075]
Member: phosphate acyltransferase (EC 2.3.1.274). Genes: plsX (FC15_GL000977, A0A0R1W7E9)
  a fatty acyl-[ACP] + phosphate = an acyl phosphate + holo-[ACP] [RHEA:42292]
